MapMan bin: Cell wall organisation > pectin > modification and degradation > polygalacturonase activities > polygalacturonase (PGX1)
Species: Oryza alta
Database: MapMan bin assignment (PLAZA 5.0)
Identifier: 21.3.5.1.3
Parent bin: Cell wall organisation > pectin > modification and degradation > polygalacturonase activities

Genes assigned to this bin (5):
GWHGAZTO085254, GWHGAZTO003315, GWHGAZTO004018, GWHGAZTO055676, GWHGAZTO056353
